Amino sugar and nucleotide sugar metabolism - Agrobacterium larrymoorei
KEGG pathway alf00520
Organism: Agrobacterium larrymoorei (Prokaryotes > Bacteria > Alphaproteobacteria > Agrobacterium)
Projected from a reference pathway through KEGG orthologs, so not all of it need apply to this organism.
Class: Metabolism > Glycan biosynthesis and metabolism

UDP-MurNAc biosynthesis, Fru-6P => UDP-MurNAc (module M00995, complete in this genome)
1) D-Fructose 6-phosphate => D-Glucosamine 6-phosphate. L-Glutamine + D-Fructose 6-phosphate <=> L-Glutamate + D-Glucosamine 6-phosphate (R00768, EC 2.6.1.16). Catalysed by glutamine---fructose-6-phosphate transaminase (isomerizing): glmS (CFBP5473_05225), CFBP5473_16075.
2) D-Glucosamine 6-phosphate <=> alpha-D-Glucosamine 1-phosphate. alpha-D-Glucosamine 1-phosphate <=> D-Glucosamine 6-phosphate (R02060, EC 5.4.2.10). Catalysed by phosphoglucosamine mutase: CFBP5473_03590.
3) alpha-D-Glucosamine 1-phosphate => N-Acetyl-alpha-D-glucosamine 1-phosphate. Acetyl-CoA + alpha-D-Glucosamine 1-phosphate <=> CoA + N-Acetyl-alpha-D-glucosamine 1-phosphate (R05332, EC 2.3.1.157). Catalysed by bifunctional UDP-N-acetylglucosamine pyrophosphorylase / glucosamine-1-phosphate N-acetyltransferase: glmU (CFBP5473_05220).
4) N-Acetyl-alpha-D-glucosamine 1-phosphate => UDP-N-acetyl-alpha-D-glucosamine. UTP + N-Acetyl-alpha-D-glucosamine 1-phosphate <=> Diphosphate + UDP-N-acetyl-alpha-D-glucosamine (R00416, EC 2.7.7.23). Catalysed by bifunctional UDP-N-acetylglucosamine pyrophosphorylase / glucosamine-1-phosphate N-acetyltransferase: glmU.
5) UDP-N-acetyl-alpha-D-glucosamine => UDP-N-acetyl-3-(1-carboxyvinyl)-D-glucosamine. Phosphoenolpyruvate + UDP-N-acetyl-alpha-D-glucosamine <=> UDP-N-acetyl-3-(1-carboxyvinyl)-D-glucosamine + Orthophosphate (R00660, EC 2.5.1.7). Catalysed by UDP-N-acetylglucosamine 1-carboxyvinyltransferase: murA (CFBP5473_12835), CFBP5473_05090.
6) UDP-N-acetyl-3-(1-carboxyvinyl)-D-glucosamine => UDP-N-acetylmuramate. UDP-N-acetylmuramate + NAD+ <=> UDP-N-acetyl-3-(1-carboxyvinyl)-D-glucosamine + NADH + H+ (R03191, EC 1.3.1.98). Catalysed by UDP-N-acetylmuramate dehydrogenase: murB (CFBP5473_05545). Alternatively: UDP-N-acetylmuramate + NADP+ <=> UDP-N-acetyl-3-(1-carboxyvinyl)-D-glucosamine + NADPH + H+ (R03192, EC 1.3.1.98). Catalysed by UDP-N-acetylmuramate dehydrogenase: murB.

UDP-Glc biosynthesis, Glc => UDP-Glc (module M00549, complete in this genome)
1) alpha-D-Glucose => alpha-D-Glucose 6-phosphate. ATP + alpha-D-Glucose <=> ADP + alpha-D-Glucose 6-phosphate (R01786, EC 2.7.1.2). Catalysed by glucokinase: CFBP5473_00190.
2) alpha-D-Glucose 6-phosphate <=> D-Glucose 1-phosphate. D-Glucose 1-phosphate <=> alpha-D-Glucose 6-phosphate (R00959, EC 5.4.2.2). Catalysed by phosphoglucomutase: CFBP5473_03015.
3) D-Glucose 1-phosphate <=> UDP-glucose. UTP + D-Glucose 1-phosphate <=> Diphosphate + UDP-glucose (R00289, EC 2.7.7.9). Catalysed by UTP--glucose-1-phosphate uridylyltransferase: CFBP5473_17615, galU (CFBP5473_03140).

GDP-Man biosynthesis, Fru-6P => GDP-Man (module M01000, complete in this genome)
1) D-Fructose 6-phosphate <=> D-Mannose 6-phosphate. D-Mannose 6-phosphate <=> D-Fructose 6-phosphate (R00772, EC 5.3.1.8). Catalysed by mannose-1-phosphate guanylyltransferase / mannose-6-phosphate isomerase: CFBP5473_17515.
2) D-Mannose 6-phosphate <=> D-Mannose 1-phosphate (R01818, EC 5.4.2.8). Catalysed by phosphomannomutase: CFBP5473_04425.
3) D-Mannose 1-phosphate <=> GDP-mannose. GTP + D-Mannose 1-phosphate <=> Diphosphate + GDP-mannose (R00885, EC 2.7.7.13). Catalysed by mannose-1-phosphate guanylyltransferase / mannose-6-phosphate isomerase: CFBP5473_17515.

UDP-GlcA/GalA biosynthesis, UDP-Glc => UDP-GlcA => UDP-GalA (module M00999, complete in this genome)
1) UDP-glucose => UDP-glucuronate. UDP-glucose + H2O + 2 NAD+ <=> UDP-glucuronate + 2 NADH + 2 H+ (R00286, EC 1.1.1.22). Catalysed by UDPglucose 6-dehydrogenase: CFBP5473_18840.
2) UDP-glucuronate <=> UDP-D-galacturonate (R01385, EC 5.1.3.6). Catalysed by UDP-glucuronate 4-epimerase: CFBP5473_18845.

UDP-Galf biosynthesis, UDP-Glc => UDP-Galf (module M01004, complete in this genome)
1) UDP-glucose <=> UDP-alpha-D-galactose (R00291, EC 5.1.3.2). Catalysed by UDP-glucose 4-epimerase: galE (CFBP5473_18745), CFBP5473_06420.
2) UDP-alpha-D-galactose <=> UDP-alpha-D-galactofuranose (R00505, EC 5.4.99.9). Catalysed by UDP-galactopyranose mutase: glf (CFBP5473_13180).

UDP-MurNAc biosynthesis, anhMurNAc => UDP-MurNAc (module M00996, partly present)
1) 1,6-Anhydro-N-acetyl-beta-muramate => N-Acetylmuramic acid 6-phosphate. ATP + 1,6-Anhydro-N-acetyl-beta-muramate + H2O <=> ADP + N-Acetylmuramic acid 6-phosphate (R12755, EC 2.7.1.170). Catalysed by anhydro-N-acetylmuramic acid kinase: CFBP5473_07090.
2) N-Acetylmuramic acid 6-phosphate => N-Acetylmuramate. Reaction R11785. No gene is listed for this step.
3) N-Acetylmuramate => N-Acetylmuramic acid alpha-1-phosphate. N-Acetylmuramate + ATP <=> N-Acetylmuramic acid alpha-1-phosphate + ADP (R11024, EC 2.7.1.221). Catalysed by N-acetylmuramate 1-kinase: tsaE (CFBP5473_01100).
4) N-Acetylmuramic acid alpha-1-phosphate => UDP-N-acetylmuramate. N-Acetylmuramic acid alpha-1-phosphate + UTP <=> UDP-N-acetylmuramate + Diphosphate (R11025, EC 2.7.7.99). Catalysed by N-acetyl-alpha-D-muramate 1-phosphate uridylyltransferase: CFBP5473_01105.

Further reactions
* N-Acetyl-D-glucosamine => N-Acetyl-D-glucosamine 6-phosphate. ATP + N-Acetyl-D-glucosamine <=> ADP + N-Acetyl-D-glucosamine 6-phosphate (R01201, EC 2.7.1.59). Catalysed by N-acetylglucosamine kinase: CFBP5473_16065.
* N-Acetyl-D-glucosamine 6-phosphate => D-Glucosamine 6-phosphate. N-Acetyl-D-glucosamine 6-phosphate + H2O <=> D-Glucosamine 6-phosphate + Acetate (R02059, EC 3.5.1.25). Catalysed by N-acetylglucosamine-6-phosphate deacetylase: nagA (CFBP5473_16070).
* N-Acetyl-D-glucosamine => N-Acetyl-alpha-D-glucosamine 1-phosphate. N-Acetyl-D-glucosamine + ATP <=> N-Acetyl-alpha-D-glucosamine 1-phosphate + ADP (R08968, EC 2.7.1.162, 2.7.1.-). Catalysed by N-acetylmuramate 1-kinase: tsaE.
* Chitobiose => N-Acetyl-D-glucosamine. Chitobiose + H2O <=> 2 N-Acetyl-D-glucosamine (R00022, EC 3.2.1.52). Catalysed by beta-N-acetylhexosaminidase: nagZ (CFBP5473_06905); hexosaminidase: CFBP5473_16135.
* alpha-D-Glucose 6-phosphate <=> beta-D-Fructose 6-phosphate (R02740, EC 5.3.1.9). Catalysed by glucose-6-phosphate isomerase: CFBP5473_13900.
* alpha-D-Glucose 6-phosphate <=> D-Fructose 6-phosphate (R13199, EC 5.3.1.9). Catalysed by glucose-6-phosphate isomerase: CFBP5473_13900.
* D-Glucose 1-phosphate <=> ADP-glucose. ATP + D-Glucose 1-phosphate <=> Diphosphate + ADP-glucose (R00948, EC 2.7.7.27). Catalysed by glucose-1-phosphate adenylyltransferase: glgC (CFBP5473_03025).
* UDP-L-arabinose <=> UDP-L-arabinofuranose (R09009, EC 5.4.99.9). Catalysed by UDP-galactopyranose mutase: glf.
* D-Mannose => D-Mannose 6-phosphate. Protein N(pi)-phospho-L-histidine + D-Mannose <=> Protein histidine + D-Mannose 6-phosphate (R02630, EC 2.7.1.191). Catalysed by mannose PTS system EIIA component: CFBP5473_01080.
* D-Fructose => D-Fructose 6-phosphate. ATP + D-Fructose <=> ADP + D-Fructose 6-phosphate (R00760, EC 2.7.1.4). Catalysed by fructokinase: CFBP5473_13930.

Other genes on the map
* CFBP5473_02440: nucleotide sugar dehydrogenase [K13015; EC 1.1.1.136]

Modules complete in this genome
* UDP-Glc biosynthesis, Glc => UDP-Glc (M00549)
* UDP-GlcNAc biosynthesis, prokaryotes, Fru-6P => UDP-GlcNAc (M00909)
* UDP-MurNAc biosynthesis, Fru-6P => UDP-MurNAc (M00995)
* UDP-GlcA/GalA biosynthesis, UDP-Glc => UDP-GlcA => UDP-GalA (M00999)
* UDP-Galf biosynthesis, UDP-Glc => UDP-Galf (M01004)
* GDP-Man biosynthesis, Fru-6P => GDP-Man (M01000)
